One subsystem of 1914243.6 (emmamglass/ProbioticsAndWomensHealth), a genome-scale metabolic model of Citrobacter europaeus: 18 reactions and 31 genes.
The model file names no subsystems; reactions are grouped by the subsystem or pathway that their identifiers have in BiGG, VMH, KEGG or MetaCyc, so a group may be only a fragment of its pathway.
Gene identifiers with a prefix, such as cbra:A6J81_01105, appear to be sequence matches in KEGG and can belong to other species.

1. Propane-1,2-Diol Hydro-Lyase, EC 4.2.1.28
   (2S)-propane-1,2-diol -> Propanal + H2O  (cytosol)
   Genes: cbra:A6J81_01105 or cbra:A6J81_01115 or cbra:A6J81_01110

2. Propane-1,3-diol:NAD+ 1-oxidoreductase, EC 1.1.1.1, 1.1.1.202
   NADH + H+ + Propanal <-> Optal + NAD  (cytosol)
   Genes: cbra:A6J81_20550 or yel:LC20_02023 or cbra:A6J81_01055

3. 2-Hydroxybutyrate:NAD+ oxidoreductase, EC 1.1.1.27
   2-Hydroxybutyrate + NAD <-> NADH + H+ + 2-Oxobutyrate  (cytosol)
   Genes: bpe:BP0379

4. 2-Oxobutanoate formate lyase, EC 2.3.1.-, 2.3.1.54
   CoA + 2-Oxobutyrate <-> Propionyl-CoA + Formate  (cytosol)
   Genes: pds:CAY62_10190 or cyo:CD187_15300 or cyo:CD187_02970 or cbra:A6J81_08865

5. Propionyladenylate:Coa Propionyltransferase, EC 6.2.1.1, 6.2.1.17
   CoA + Propionyladenylate <-> AMP + H+ + Propionyl-CoA  (cytosol)
   Genes: lok:Loa_02491 or hyb:Q5W_03760 or cbra:A6J81_15220 or cbra:A6J81_11545

6. Propanoate:CoA ligase (ADP-forming), EC 6.2.1.13
   Propionate + ATP + CoA <-> ADP + Phosphate + Propionyl-CoA  (cytosol)
   Genes: tag:Tagg_0726

7. PTAALT-RXN, EC 2.3.1.-, 2.3.1.222, 2.3.1.8
   Phosphate + Propionyl-CoA <-> CoA + Propionyl phosphate  (cytosol)
   Genes: rtg:NCTC13098_06494 or cbra:A6J81_24740 or cbra:A6J81_01080

8. ATP:propanoate phosphotransferase, EC 2.7.2.1, 2.7.2.15
   ATP + Propionate <-> Propionyl phosphate + ADP  (cytosol)
   Genes: cbra:A6J81_01030 or cbra:A6J81_24745 or cbra:A6J81_20315

9. Propanoyl-Coa:Oxaloacetate C-Propanoyltransferase, EC 2.3.3.5, 4.1.3.31
   H2O + Oxaloacetate + Propionyl-CoA -> CoA + H+ + 2-Methylcitrate  (cytosol)
   Genes: cbra:A6J81_11555

10. 2-Hydroxybutane-1,2,3-tricarboxylate hydro-lyase, EC 4.2.1.79
   2-Methylcitrate <-> H2O + cis-2-Methylaconitate  (cytosol)
   Genes: cbra:A6J81_11550

11. 2-Methylisocitrate Dehydratase, EC 4.2.1.99
   cis-2-Methylaconitate + H2O <-> Methylisocitrate  (cytosol)
   Genes: cbra:A6J81_12775

12. (2S,3R)-3-Hydroxybutane-1,2,3-tricarboxylate pyruvate-lyase, EC 4.1.3.30
   Methylisocitrate <-> Pyruvate + Succinate  (cytosol)
   Genes: cbra:A6J81_11560

13. Glycerone-Phosphate Phosphate-Lyase (Methylglyoxal-Forming), EC 4.2.3.3
   Glycerone-phosphate -> 2-Oxopropanal + Phosphate  (cytosol)
   Genes: cbra:A6J81_07975

14. R02528, EC 1.1.1.-
   NADPH + H+ + 2-Oxopropanal <-> Acetol + NADP  (cytosol)
   Genes: cbra:A6J81_20940

15. ATP:propanoate adenyltransferase, EC 6.2.1.1, 6.2.1.17
   Propionate + ATP -> Propionyladenylate + PPi  (cytosol)
   Genes: lok:Loa_02491 or hyb:Q5W_03760 or cbra:A6J81_15220 or cbra:A6J81_11545

16. (S)-Methylmalonyl-Coa Carboxy-Lyase (Propanoyl-Coa-Forming), EC 4.1.1.41, 4.1.1.94, 7.2.4.3
   D-methylmalonyl-CoA + H+ -> CO2 + Propionyl-CoA  (cytosol)
   Genes: cyo:CD187_04195

17. Acetoacetyl-CoA:acetate CoA-transferase, EC 2.8.3.-, 2.8.3.8
   Acetate + Acetoacetyl-CoA <-> Acetoacetate + Acetyl-CoA  (cytosol)
   Genes: cbra:A6J81_02960

18. Propane-1,2-diol:NAD+ oxidoreductase, EC 1.1.1.77
   1,2-Propanediol + NAD <-> NADH + H+ + L-Lactaldehyde  (cytosol)
   Genes: cbra:A6J81_22075

Subsystem: Propanoate metabolism